A KEGG organism pathway
Organism: Paraburkholderia terrae (Prokaryotes > Bacteria > Betaproteobacteria > Paraburkholderia)
Derived from the reference map by orthology, which does not show that the pathway is active here.

[Genes]
* C2L65_03955: 30S ribosomal protein S1 [K02945]
* rpsB (C2L65_06325): 30S ribosomal protein S2 [K02967]
* C2L65_14660: 30S ribosomal protein S3 [K02982]
* C2L65_14565: 30S ribosomal protein S4 [K02986]
* C2L65_14605: 30S ribosomal protein S5 [K02988]
* C2L65_08790: 30S ribosomal protein S6 [K02990]
* C2L65_14710: 30S ribosomal protein S7 [K02992]
* C2L65_14620: 30S ribosomal protein S8 [K02994]
* C2L65_13240: 30S ribosomal protein S9 [K02996]
* C2L65_14695: 30S ribosomal protein S10 [K02946]
* C2L65_14570: 30S ribosomal protein S11 [K02948]
* C2L65_14715: 30S ribosomal protein S12 [K02950]
* C2L65_14575: 30S ribosomal protein S13 [K02952]
* C2L65_14625: 30S ribosomal protein S14 [K02954]
* C2L65_10630: 30S ribosomal protein S15 [K02956]
* C2L65_04070: 30S ribosomal protein S16 [K02959]
* C2L65_14645: 30S ribosomal protein S17 [K02961]
* rpsR (C2L65_08780): 30S ribosomal protein S18 [K02963]
* C2L65_14670: 30S ribosomal protein S19 [K02965]
* C2L65_02695: 30S ribosomal protein S20 [K02968]
* rpsU (C2L65_19100): 30S ribosomal protein S21 [K02970]
* C2L65_15520: 30S ribosomal protein S21 [K02970]
* C2L65_28310: 30S ribosomal protein S21 [K02970]
* C2L65_14745: 50S ribosomal protein L1 [K02863]
* C2L65_14675: 50S ribosomal protein L2 [K02886]
* C2L65_14690: 50S ribosomal protein L3 [K02906]
* C2L65_14685: 50S ribosomal protein L4 [K02926]
* C2L65_14630: 50S ribosomal protein L5 [K02931]
* C2L65_14615: 50S ribosomal protein L6 [K02933]
* C2L65_14735: 50S ribosomal protein L7/L12 [K02935]
* C2L65_08775: 50S ribosomal protein L9 [K02939]
* C2L65_14740: 50S ribosomal protein L10 [K02864]
* rplK (C2L65_14750): 50S ribosomal protein L11 [K02867]
* C2L65_13245: 50S ribosomal protein L13 [K02871]
* C2L65_14640: 50S ribosomal protein L14 [K02874]
* C2L65_14595: 50S ribosomal protein L15 [K02876]
* C2L65_14655: 50S ribosomal protein L16 [K02878]
* C2L65_14555: 50S ribosomal protein L17 [K02879]
* C2L65_14610: 50S ribosomal protein L18 [K02881]
* C2L65_04085: 50S ribosomal protein L19 [K02884]
* C2L65_05140: 50S ribosomal protein L20 [K02887]
* rplU (C2L65_13690): 50S ribosomal protein L21 [K02888]
* C2L65_14665: 50S ribosomal protein L22 [K02890]
* C2L65_14680: 50S ribosomal protein L23 [K02892]
* C2L65_14635: 50S ribosomal protein L24 [K02895]
* C2L65_01555: 50S ribosomal protein L25 [K02897]
* C2L65_13685: 50S ribosomal protein L27 [K02899]
* C2L65_03055: 50S ribosomal protein L28 [K02902]
* C2L65_14650: 50S ribosomal protein L29 [K02904]
* C2L65_14600: 50S ribosomal protein L30 [K02907]
* rpmE2 (C2L65_08610): type B 50S ribosomal protein L31 [K02909]
* C2L65_04390: 50S ribosomal protein L32 [K02911]
* rpmG (C2L65_03050): 50S ribosomal protein L33 [K02913]
* rpmH (C2L65_16125): 50S ribosomal protein L34 [K02914]
* C2L65_05135: 50S ribosomal protein L35 [K02916]
* C2L65_14580: 50S ribosomal protein L36 [K02919]
* C2L65_20785: 16S ribosomal RNA [K01977]
* C2L65_14810: 16S ribosomal RNA [K01977]
* C2L65_13895: 16S ribosomal RNA [K01977]
* C2L65_10415: 16S ribosomal RNA [K01977]
* C2L65_07125: 16S ribosomal RNA [K01977]
* C2L65_24365: 16S ribosomal RNA [K01977]
* C2L65_07140: 23S ribosomal RNA [K01980]
* C2L65_14795: 23S ribosomal RNA [K01980]
* C2L65_13880: 23S ribosomal RNA [K01980]
* C2L65_10400: 23S ribosomal RNA [K01980]
* C2L65_24350: 23S ribosomal RNA [K01980]
* C2L65_20800: 23S ribosomal RNA [K01980]
* rrf (C2L65_07145): 5S ribosomal RNA [K01985]
* rrf (C2L65_14790): 5S ribosomal RNA [K01985]
* rrf (C2L65_13875): 5S ribosomal RNA [K01985]
* rrf (C2L65_20805): 5S ribosomal RNA [K01985]
* rrf (C2L65_10395): 5S ribosomal RNA [K01985]
* rrf (C2L65_24345): 5S ribosomal RNA [K01985]

The pathway described above: Ribosome - Paraburkholderia terrae
KEGG pathway pter03010
Class: Genetic Information Processing > Translation
